Polypeptide chain elongation in Pontixanthobacter rizhaonensis

Class: Protein biosynthesis. Proteins placed by automatic annotation (unreviewed entries).

Other members. Genes: efp (HKD42_03955, A0A848QQ10)
